Oxidative phosphorylation in Tersicoccus phoenicis

Class: Energy metabolism. Proteins placed by automatic annotation (unreviewed entries).

Member: cytochrome-c oxidase (EC 7.1.1.9). Genes: BKD30_05425 (A0A1R1LES5)
  4 Fe(II)-[cytochrome c] + O2 + 8 H(+)(in) = 4 Fe(III)-[cytochrome c] + 2 H2O + 4 H(+)(out) [RHEA:11436]
